Methane metabolism in Faecalibacterium longum CLA-AA-H243
Subsystem of 2881271.3 (emmamglass/ProbioticsAndWomensHealth), a genome-scale metabolic model of Faecalibacterium longum CLA-AA-H243. It holds 8 reactions and 13 genes.
The model file names no subsystems; reactions are grouped by the subsystem or pathway that their identifiers have in BiGG, VMH, KEGG or MetaCyc, so a group may be only a fragment of its pathway.
The model names genes by KEGG entries, such as pseb:EOK75_07335. These are probably homologs, not this organism's own genes.

- S-Formylglutathione + H2O ⇌ Formate + GSH + H+ in the cytosol. S-FORMYLGLUTATHIONE-HYDROLASE-RXN (EC 3.1.2.12), encoded by pseb:EOK75_07335.
- Formylmethanofuran + H2O ⇌ Methanofuran + Formate in the cytosol. rxn07849 (EC 1.2.99.5), encoded by afg:AFULGI_00004370 or dat:HRM2_03480.
- NADP + Formate → NADPH + CO2 in the cytosol. Formate dehydrogenase (NADP+) (EC 1.17.1.10, 1.2.1.43), encoded by dml:Dmul_27610.
- Coenzyme F420 + H2 + H+ ⇌ Reduced coenzyme F420 in the cytosol. Hydrogen:Coenzyme F420 Oxidoreductase (EC 1.12.98.1), encoded by pft:JBW_00687.
- Glycerone-phosphate + Glyceraldehyde3-phosphate ⇌ D-fructose-1,6-bisphosphate in the cytosol. Fructose-Bisphosphate Aldolase, Putative (EC 4.1.2.13), encoded by htl:HPTL_0834 or fpr:FP2_25510.
- D-fructose-1,6-bisphosphate + H2O ⇌ Phosphate + D-fructose-6-phosphate in the cytosol. Fructose-1,6-Bisphosphatase, Putative / D-Fructose-1,6-Bisphosphate 1-Phosphohydrolase, Putative / Fbpase, Putative (EC 3.1.3.11), encoded by fpr:FP2_18140.
- ATP + D-fructose-6-phosphate ⇌ ADP + H+ + D-fructose-1,6-bisphosphate in the cytosol. Phosphofructokinase (EC 2.7.1.11), encoded by fpr:FP2_26310 or fpr:FP2_05420 or fpr:FP2_07600 or fpr:FP2_05410.
- H4MPT + L-Serine ⇌ 5,10-Methylenetetrahydromethanopterin + H2O + Glycine in the cytosol. 5,10-methylenetetrahydromethanopterin:glycine hydroxymethyltransferase (EC 2.1.2.-, 2.1.2.1), encoded by fpa:FPR_28030.